Alanine and aspartate metabolism in Selenomonas infelix ATCC 43532
Subsystem of AGORA2 Selenomonas infelix ATCC 43532, a genome-scale metabolic model of Selenomonas infelix ATCC 43532, version 2.01. It holds 7 reactions and 7 genes.

1. Alanine dehydrogenase (EC 1.4.1.1)
   L-alanine + H2O + NAD+ ⇌ H+ + NADH + Ammonium + Pyruvate  (cytosol)
   Genes: HMPREF9334_RS06640

2. Alanine Racemase, EC 5.1.1.1
   L-alanine ⇌ D-alanine  (cytosol)
   Genes: HMPREF9334_RS06650

3. D-alanine--D-alanine ligase (EC 6.3.2.4)
   2 D-alanine + ATP → ADP + D-Alanyl-D-alanine + H+ + phosphate  (cytosol)

4. Argininosuccinate Synthase, EC 6.3.4.5
   L-aspartate + ATP + L-citrulline → AMP + N(omega)-(L-Arginino)succinate + H+ + Diphosphate  (cytosol)
   Genes: HMPREF9334_RS02945

5. Argininosuccinate Lyase, EC 4.3.2.1
   N(omega)-(L-Arginino)succinate ⇌ L-arginine + Fumarate  (cytosol)
   Genes: HMPREF9334_RS02940

6. L-aspartase, EC 4.3.1.1
   L-aspartate → Fumarate + Ammonium  (cytosol)
   Genes: HMPREF9334_RS03525

7. Aspartate Transaminase, EC 2.6.1.1
   2-Oxoglutarate + L-aspartate ⇌ L-glutamate + Oxaloacetate  (cytosol)
   Genes: HMPREF9334_RS10815 or HMPREF9334_RS02855

Genes: HMPREF9334_RS06640, HMPREF9334_RS06650, HMPREF9334_RS02940, HMPREF9334_RS02945, HMPREF9334_RS03525, HMPREF9334_RS10815, HMPREF9334_RS02855